One subsystem of AGORA2 Paeniclostridium sordellii UMC164, a genome-scale metabolic model of Paeniclostridium sordellii UMC164, version 2.01: 15 reactions and 18 genes.
Reactions are grouped by the subsystem they have in other AGORA2 strains.

reaction | equation | compartment | EC | gene rule | PMID
UDP-N-Acetylglucosamine Diphosphorylase | N-Acetyl-D-glucosamine 1-phosphate + H+ + UTP → Diphosphate + UDP-N-acetyl-alpha-D-glucosamine(2-) | cytoplasm | 2.7.7.23 | Paeniclostridium_sordellii_UMC164__.RAST.CDS.3308 and Paeniclostridium_sordellii_UMC164__.RAST.CDS.3308 | -
UDP-N-acetylglucosamine 2-epimerase | UDP-N-acetyl-alpha-D-glucosamine(2-) ⇌ UDP-N-acetyl-D-mannosamine | cytoplasm | 5.1.3.14 | Paeniclostridium_sordellii_UMC164__.RAST.CDS.2126 or Paeniclostridium_sordellii_UMC164__.RAST.CDS.2384 | -
beta-1,4-N-acetylmannosaminyltransferase | UDP-N-acetyl-D-mannosamine + Undecaprenyl diphospho N-acetyl-glucosamine ⇌ N-Acetyl-beta-D-mannosaminyl-1,4-N-acetyl-D- glucosaminyldiphosphoundecaprenol + H+ + UDP | cytoplasm | 2.4.1.187 | Paeniclostridium_sordellii_UMC164__.RAST.CDS.2122 | -
UDP-N-acetyl-D-mannosamine oxidoreductase | H2O + 2 NAD+ + UDP-N-acetyl-D-mannosamine → 3 H+ + 2 NADH + UDP-N-acetyl-D-mannosaminouronate | cytoplasm | 1.1.1.336 | Paeniclostridium_sordellii_UMC164__.RAST.CDS.1652 | -
UDP-N-acetyl-D-glucosamine 2-epimerase (Hydrolysis) | H2O + UDP-N-acetyl-alpha-D-glucosamine(2-) ⇌ N-acetyl-D-mannosamine + H+ + UDP | cytoplasm | 3.2.1.183, 5.1.3.14, 5.1.3.7 | Paeniclostridium_sordellii_UMC164__.RAST.CDS.2384 or Paeniclostridium_sordellii_UMC164__.RAST.CDS.2126 | -
N-acetylneuraminate synthase | N-acetyl-D-mannosamine + H2O + Phosphoenolpyruvate → N-acetylneuraminate + phosphate | cytoplasm | 2.5.1.56, 4.1.3.19 | Paeniclostridium_sordellii_UMC164__.RAST.CDS.2383 | -
N-Acetylneuraminate lyase | N-acetylneuraminate → N-acetyl-D-mannosamine + Pyruvate | cytoplasm | 4.1.3.3 | Paeniclostridium_sordellii_UMC164__.RAST.CDS.2613 | -
N-Acetyl-D-Mannosamine Kinase | N-acetyl-D-mannosamine + ATP → N-acetyl-D-mannosamine 6-phosphate(2-) + ADP + H+ | cytoplasm | 2.7.1.60 | Paeniclostridium_sordellii_UMC164__.RAST.CDS.2616 or Paeniclostridium_sordellii_UMC164__.RAST.CDS.3035 or Paeniclostridium_sordellii_UMC164__.RAST.CDS.3046 | -
N-acetylmannosamine 6-phosphate epimerase | N-acetyl-D-mannosamine 6-phosphate(2-) ⇌ N-acetyl-D-glucosamine 6-phosphate(2-) | cytoplasm | 5.1.3.9 | Paeniclostridium_sordellii_UMC164__.RAST.CDS.2612 | -
N-Acetylglucosamine-6-Phosphate Deacetylase | N-acetyl-D-glucosamine 6-phosphate(2-) + H2O → Acetate + D-Glucosamine 6-phosphate | cytoplasm | 3.5.1.25 | Paeniclostridium_sordellii_UMC164__.RAST.CDS.3370 | -
Glucosamine-6-Phosphate Deaminase | D-Glucosamine 6-phosphate + H2O → D-Fructose 6-phosphate + Ammonium | cytoplasm | 3.5.99.6 | Paeniclostridium_sordellii_UMC164__.RAST.CDS.3371 | -
Glutamine-Fructose-6-Phosphate Transaminase | D-Fructose 6-phosphate + L-glutamine → D-Glucosamine 6-phosphate + L-glutamate | cytoplasm | 2.6.1.16 | Paeniclostridium_sordellii_UMC164__.RAST.CDS.3123 | -
CMP Sialic Acid Synthase | N-acetylneuraminate + CTP → CMP-N-acetyl-beta-neuraminate(2-) + Diphosphate | cytoplasm | 2.7.7.43 | Paeniclostridium_sordellii_UMC164__.RAST.CDS.2381 | -
UDP-N-Acetylglucosamine 4-Epimerase | UDP-N-acetyl-alpha-D-glucosamine(2-) ⇌ UDP-N-acetyl-D-galactosamine(2-) | cytoplasm | 5.1.3.7 | Paeniclostridium_sordellii_UMC164__.RAST.CDS.2109 | -
UDP-N-acetylglucosamine 1-carboxyvinyltransferase (EC 2.5.1.7) | Phosphoenolpyruvate + UDP-N-acetyl-alpha-D-glucosamine(2-) ⇌ phosphate + UDP-N-acetyl-3-O-(1-carboxyvinyl)-D-glucosamine | cytoplasm | 2.5.1.7 | Paeniclostridium_sordellii_UMC164__.RAST.CDS.2178 or Paeniclostridium_sordellii_UMC164__.RAST.CDS.3121 | -

Subsystem: Aminosugar metabolism